Path2Models BMID000000141763: Streptomycin biosynthesis
Organism: Leishmania major strain Friedlin
5 reactions and 11 genes.
The model assigns no subsystems; reactions are grouped by the KEGG pathway of their KEGG reaction, so a group may be only a fragment of its pathway. Arrows are two-way because the pipeline did not curate directions.

1. ATP:D-glucose 6-phosphotransferase (MNXR2720_i), EC 2.7.1.1, 2.7.1.2
   H(+) + beta-D-glucose 6-phosphate(2-) + ADP ⇌ ATP + D-glucopyranose  (intracellular)
   Genes: LMJF_21_0240 or LMJF_21_0250 or LMJF_36_2320
   KEGG R00299

2. 1D-myo-inositol-3-phosphate lyase (isomerizing) (MNXR60386_i), EC 5.5.1.4
   beta-D-glucose 6-phosphate(2-) ⇌ 1D-myo-inositol 3-phosphate(2-)  (intracellular)
   Genes: INO1 [LMJF_14_1360] or MetaCyc_G3IU_6630_MONOMER
   KEGG R07324

3. 1D-myo-Inositol 3-phosphate phosphohydrolase (MNXR3546_i), EC 3.1.3.25
   H2O + 1D-myo-inositol 3-phosphate(2-) ⇌ myo-inositol + phosphate  (intracellular)
   Genes: LMJF_17_1390 or MetaCyc_G3IU_6523_MONOMER or MetaCyc_G3IU_6120_MONOMER
   KEGG R01187

4. dTDPglucose 4,6-hydro-lyase (MNXR5009_i), EC 4.2.1.46
   H2O + dTDP-4-dehydro-6-deoxy-alpha-D-glucose ⇌ dTDP-alpha-D-glucose  (intracellular)
   Genes: LMJF_26_2230
   KEGG R06513

5. alpha-D-Glucose 1-phosphate 1,6-phosphomutase (MNXR53829_i), EC 5.4.2.2, 5.4.2.5
   beta-D-glucose 6-phosphate(2-) ⇌ alpha-D-glucose 1-phosphate(2-)  (intracellular)
   Genes: LMJF_21_0640 or LMJF_34_3780
   KEGG R08639

Genes: LMJF_21_0240, LMJF_21_0250, LMJF_36_2320, INO1, MetaCyc_G3IU_6630_MONOMER, LMJF_17_1390, MetaCyc_G3IU_6523_MONOMER, MetaCyc_G3IU_6120_MONOMER, LMJF_26_2230, LMJF_21_0640, LMJF_34_3780